Polypeptide chain elongation in Sulfuricaulis limicola

Class: Protein biosynthesis. Proteins placed by automatic annotation (unreviewed entries).

Other members. Genes: efp (SCL_2332, A0A1B4XII0)
